MapMan bin: RNA processing > RNA modification > tRNA methylation > TRM11-TRM112 tRNA guanosine-methyltransferase complex
Species: Lactuca sativa
Database: MapMan bin assignment (PLAZA 5.0)
Identifier: 16.5.7.5
Parent bin: RNA processing > RNA modification > tRNA methylation
Child terms with annotated genes: RNA processing > RNA modification > tRNA methylation > TRM11-TRM112 tRNA guanosine-methyltransferase complex > component TRM11 (1); RNA processing > RNA modification > tRNA methylation > TRM11-TRM112 tRNA guanosine-methyltransferase complex > component TRM112 (2)

RNA processing > RNA modification > tRNA methylation > TRM11-TRM112 tRNA guanosine-methyltransferase complex > component TRM11 (1):
- Lsat_1_v5_gn_9_117961

RNA processing > RNA modification > tRNA methylation > TRM11-TRM112 tRNA guanosine-methyltransferase complex > component TRM112 (2):
- Lsat_1_v5_gn_2_108521
- Lsat_1_v5_gn_4_16040
